Organism: Eisenbergiella porci. Proteins placed by automatic annotation (unreviewed entries).

Sub-pathway: chorismate from D-erythrose 4-phosphate and phosphoenolpyruvate
Step 1 of 7: 3-deoxy-7-phosphoheptulonate synthase (EC 2.5.1.54). Genes: FYJ45_16600 (A0A6N7WK95)
  D-erythrose 4-phosphate + phosphoenolpyruvate + H2O = 7-phospho-2-dehydro-3-deoxy-D-arabino-heptonate + phosphate [RHEA:14717]
Step 2 of 7: 3-dehydroquinate synthase (EC 4.2.3.4). Genes: aroB (FYJ45_11470, A0A6N7WHK7)
  7-phospho-2-dehydro-3-deoxy-D-arabino-heptonate = 3-dehydroquinate + phosphate [RHEA:21968]
Step 3 of 7: 3-dehydroquinate dehydratase (EC 4.2.1.10). Genes: aroQ (FYJ45_15095, A0A6N7W2T1)
  3-dehydroquinate = 3-dehydroshikimate + H2O [RHEA:21096]
Step 5 of 7: shikimate kinase (EC 2.7.1.71). Genes: aroK (FYJ45_12435, A0A6N7W1D3)
  shikimate + ATP = 3-phosphoshikimate + ADP + H(+) [RHEA:13121]
Step 6 of 7: 3-phosphoshikimate 1-carboxyvinyltransferase (EC 2.5.1.19). Genes: aroA (FYJ45_13310, A0A6N7WEX0)
  3-phosphoshikimate + phosphoenolpyruvate = 5-O-(1-carboxyvinyl)-3-phosphoshikimate + phosphate [RHEA:21256]
Step 7 of 7: chorismate synthase (EC 4.2.3.5). Genes: aroC (FYJ45_02395, A0A6N7WBW9)
  5-O-(1-carboxyvinyl)-3-phosphoshikimate = chorismate + phosphate [RHEA:21020]

Pathway: chorismate biosynthesis (metabolic intermediate biosynthesis) in Eisenbergiella porci.
